D-erythroascorbate biosynthesis in Blastomyces percursus

Class: Cofactor biosynthesis. Proteins placed by automatic annotation (unreviewed entries).

Sub-pathway: dehydro-D-arabinono-1,4-lactone from D-arabinose
Step 2 of 2: D-arabinono-1,4-lactone oxidase (EC 1.1.3.37). Genes: ACJ73_03016 (A0A1J9QAY4)
  D-arabinono-1,4-lactone + O2 = dehydro-D-arabinono-1,4-lactone + H2O2 + H(+) [RHEA:23756]

Not placed at a step:
Other members. Genes: ACJ73_01685 (A0A1J9R3G1)
